# Pantothenate and CoA biosynthesis - Lawsonella clevelandensis
KEGG pathway cbq00770
Organism: Lawsonella clevelandensis (Prokaryotes > Bacteria > Actinomycetota > Lawsonella)
Projected from a reference pathway through KEGG orthologs, so not all of it need apply to this organism.
Class: Metabolism > Metabolism of cofactors and vitamins

[Coenzyme A biosynthesis, pantothenate => CoA (module M00120, complete in this genome)]
(1) Pantothenate => D-4'-Phosphopantothenate. ATP + Pantothenate <=> ADP + D-4'-Phosphopantothenate (R03018, EC 2.7.1.33). Catalysed by type I pantothenate kinase: AL705_01925.
(2) D-4'-Phosphopantothenate => (R)-4'-Phosphopantothenoyl-L-cysteine. CTP + D-4'-Phosphopantothenate + L-Cysteine <=> CMP + Diphosphate + (R)-4'-Phosphopantothenoyl-L-cysteine (R04231, EC 6.3.2.5). Catalysed by phosphopantothenoylcysteine decarboxylase / phosphopantothenate---cysteine ligase: AL705_04990.
(3) (R)-4'-Phosphopantothenoyl-L-cysteine => Pantetheine 4'-phosphate. (R)-4'-Phosphopantothenoyl-L-cysteine <=> Pantetheine 4'-phosphate + CO2 (R03269, EC 4.1.1.36). Catalysed by phosphopantothenoylcysteine decarboxylase / phosphopantothenate---cysteine ligase: AL705_04990.
(4) Pantetheine 4'-phosphate <=> Dephospho-CoA. ATP + Pantetheine 4'-phosphate <=> Diphosphate + Dephospho-CoA (R03035, EC 2.7.7.3). Catalysed by pantetheine-phosphate adenylyltransferase: AL705_01265.
(5) Dephospho-CoA => CoA. ATP + Dephospho-CoA <=> ADP + CoA (R00130, EC 2.7.1.24). Catalysed by dephospho-CoA kinase: AL705_08025.

[Pantothenate biosynthesis, valine/L-aspartate => pantothenate (module M00119, partly present)]
(1) L-Valine <=> 3-Methyl-2-oxobutanoic acid. L-Valine + 2-Oxoglutarate <=> 3-Methyl-2-oxobutanoic acid + L-Glutamate (R01214, EC 2.6.1.42). Catalysed by branched-chain amino acid aminotransferase: AL705_07620.
(2) 3-Methyl-2-oxobutanoic acid => 2-Dehydropantoate. 5,10-Methylenetetrahydrofolate + 3-Methyl-2-oxobutanoic acid + H2O <=> Tetrahydrofolate + 2-Dehydropantoate (R01226, EC 2.1.2.11). Catalysed by 3-methyl-2-oxobutanoate hydroxymethyltransferase: AL705_04985.
(3) 2-Dehydropantoate <=> (R)-Pantoate. Reaction R02472. No gene is listed for this step.
(4) New starting compound: L-Aspartate => beta-Alanine. L-Aspartate <=> beta-Alanine + CO2 (R00489, EC 4.1.1.11). Catalysed by aspartate 1-decarboxylase: AL705_05000.
(5) (R)-Pantoate + beta-Alanine => Pantothenate. ATP + (R)-Pantoate + beta-Alanine <=> AMP + Diphosphate + Pantothenate (R02473, EC 6.3.2.1). Catalysed by pantoate--beta-alanine ligase: AL705_04995, AL705_05935.

[Further reactions]
Pyruvate => (S)-2-Acetolactate. (S)-2-Acetolactate + CO2 <=> 2 Pyruvate (R00226, EC 2.2.1.6). Catalysed by acetolactate synthase I/II/III large subunit: AL705_01375; acetolactate synthase I/III small subunit: AL705_01370.
(S)-2-Acetolactate => (R)-2,3-Dihydroxy-3-methylbutanoate. (R)-2,3-Dihydroxy-3-methylbutanoate + NADP+ <=> (S)-2-Acetolactate + NADPH + H+ (R04439, EC 1.1.1.86). Catalysed by ketol-acid reductoisomerase: AL705_01365.
(R)-2,3-Dihydroxy-3-methylbutanoate => 3-Methyl-2-oxobutanoic acid. (R)-2,3-Dihydroxy-3-methylbutanoate <=> 3-Methyl-2-oxobutanoic acid + H2O (R04441, EC 4.2.1.9). Catalysed by dihydroxy-acid dehydratase: AL705_01380.
Pantetheine => Pantetheine 4'-phosphate. ATP + Pantetheine <=> ADP + Pantetheine 4'-phosphate (R02971, EC 2.7.1.33). Catalysed by type I pantothenate kinase: AL705_01925.
N-((R)-Pantothenoyl)-L-cysteine => (R)-4'-Phosphopantothenoyl-L-cysteine. ATP + N-((R)-Pantothenoyl)-L-cysteine <=> ADP + (R)-4'-Phosphopantothenoyl-L-cysteine (R04391, EC 2.7.1.33). Catalysed by type I pantothenate kinase: AL705_01925.

[Modules complete in this genome]
Valine/isoleucine biosynthesis, pyruvate => valine / 2-oxobutanoate => isoleucine (M00019)
Coenzyme A biosynthesis, pantothenate => CoA (M00120)
